L-lysine biosynthesis via DAP pathway in Roseospira marina

Class: Amino-acid biosynthesis. Proteins placed by automatic annotation (unreviewed entries).

Sub-pathway: (S)-tetrahydrodipicolinate from L-aspartate
Step 1 of 4: aspartate kinase (EC 2.7.2.4). Genes: F1188_06160 (A0A5M6IFC0)
  L-aspartate + ATP = 4-phospho-L-aspartate + ADP [RHEA:23776]
Step 2 of 4: aspartate-semialdehyde dehydrogenase (EC 1.2.1.11). Genes: asd (F1188_03320, A0A5M6IH05)
  L-aspartate 4-semialdehyde + phosphate + NADP(+) = 4-phospho-L-aspartate + NADPH + H(+) [RHEA:24284]
Step 3 of 4: 4-hydroxy-tetrahydrodipicolinate synthase (EC 4.3.3.7). Genes: dapA (F1188_05100, A0A5M6IEU8)
  L-aspartate 4-semialdehyde + pyruvate = (2S,4S)-4-hydroxy-2,3,4,5-tetrahydrodipicolinate + H2O + H(+) [RHEA:34171]
Step 4 of 4: 4-hydroxy-tetrahydrodipicolinate reductase (EC 1.17.1.8). Genes: dapB (F1188_00365, A0A5M6IJ72)
  (S)-2,3,4,5-tetrahydrodipicolinate + NADP(+) + H2O = (2S,4S)-4-hydroxy-2,3,4,5-tetrahydrodipicolinate + NADPH + H(+) [RHEA:35331]
  (S)-2,3,4,5-tetrahydrodipicolinate + NAD(+) + H2O = (2S,4S)-4-hydroxy-2,3,4,5-tetrahydrodipicolinate + NADH + H(+) [RHEA:35323]

Sub-pathway: LL-2,6-diaminopimelate from (S)-tetrahydrodipicolinate (succinylase route)
Step 1 of 3: 2,3,4,5-tetrahydropyridine-2,6-dicarboxylate N-succinyltransferase (EC 2.3.1.117). Genes: dapD (F1188_11810, A0A5M6IBX9)
  (S)-2,3,4,5-tetrahydrodipicolinate + succinyl-CoA + H2O = (S)-2-succinylamino-6-oxoheptanedioate + CoA [RHEA:17325]
Step 3 of 3: succinyl-diaminopimelate desuccinylase (EC 3.5.1.18). Genes: F1188_12235 (A0A5M6IB23), dapE (F1188_11805, A0A5M6IC97)
  N-succinyl-(2S,6S)-2,6-diaminopimelate + H2O = (2S,6S)-2,6-diaminopimelate + succinate [RHEA:22608]

Sub-pathway: DL-2,6-diaminopimelate from LL-2,6-diaminopimelate
Step 1 of 1: diaminopimelate epimerase (EC 5.1.1.7). Genes: dapF (F1188_08090, A0A5M6IDQ2)
  (2S,6S)-2,6-diaminopimelate = meso-2,6-diaminopimelate [RHEA:15393]

Sub-pathway: L-lysine from DL-2,6-diaminopimelate
Step 1 of 1: diaminopimelate decarboxylase (EC 4.1.1.20). Genes: lysA (F1188_01700, A0A5M6IGZ8)
  meso-2,6-diaminopimelate + H(+) = L-lysine + CO2 [RHEA:15101]
